Pathway: Vitamin B6 metabolism - Bremerella sp. P1
KEGG pathway brem00750
Organism: Bremerella sp. P1 (Prokaryotes > Bacteria > Planctomycetota > Bremerella)
The steps and any description are KEGG's general ones. This genome's genes are matched to them by orthology.
Class: Metabolism > Metabolism of cofactors and vitamins

## Pyridoxal phosphate biosynthesis, erythrose-4P => pyridoxal-P (module M00124, partly present)
Step 1: D-Erythrose 4-phosphate <=> 4-Phospho-D-erythronate. Reaction R01825. No gene is listed for this step.
Step 2: 4-Phospho-D-erythronate <=> 2-Oxo-3-hydroxy-4-phosphobutanoate. Reaction R04210. No gene is listed for this step.
Step 3: 2-Oxo-3-hydroxy-4-phosphobutanoate <=> O-Phospho-4-hydroxy-L-threonine. O-Phospho-4-hydroxy-L-threonine + 2-Oxoglutarate <=> 2-Oxo-3-hydroxy-4-phosphobutanoate + L-Glutamate (R05085, EC 2.6.1.52). Catalysed by phosphoserine aminotransferase: serC (PSR63_05485).
Step 4: O-Phospho-4-hydroxy-L-threonine => 2-Amino-3-oxo-4-phosphonooxybutyrate. O-Phospho-4-hydroxy-L-threonine + NAD+ <=> 2-Amino-3-oxo-4-phosphonooxybutyrate + NADH + H+ (R05681, EC 1.1.1.262). Catalysed by 4-hydroxythreonine-4-phosphate dehydrogenase: pdxA (PSR63_09785).
Step 5: 2-Amino-3-oxo-4-phosphonooxybutyrate => 3-Amino-2-oxopropyl phosphate. 2-Amino-3-oxo-4-phosphonooxybutyrate <=> 3-Amino-2-oxopropyl phosphate + CO2 (R07406, EC 1.1.1.262). Catalysed by 4-hydroxythreonine-4-phosphate dehydrogenase: pdxA.
Step 6: 3-Amino-2-oxopropyl phosphate => Pyridoxine phosphate. 3-Amino-2-oxopropyl phosphate + 1-Deoxy-D-xylulose 5-phosphate <=> Pyridoxine phosphate + Orthophosphate + 2 H2O (R05838, EC 2.6.99.2). Catalysed by pyridoxine 5-phosphate synthase: PSR63_26480.
Step 7: Pyridoxine phosphate => Pyridoxal phosphate. Reaction R00278. No gene is listed for this step.

## Further reactions
O-Phospho-4-hydroxy-L-threonine => 4-Hydroxy-L-threonine. O-Phospho-4-hydroxy-L-threonine + H2O <=> 4-Hydroxy-L-threonine + Orthophosphate (R05086, EC 4.2.3.1). Catalysed by threonine synthase: thrC (PSR63_05660).
